# Lipid metabolism > fatty acid biosynthesis > acetyl-CoA carboxylation > polymeric acetyl-CoA carboxylase complex > BC-BCCP-BADC subcomplex

Organism: Vanilla planifolia
Source: MapMan bin assignment (PLAZA 5.0)

Lipid metabolism > fatty acid biosynthesis > acetyl-CoA carboxylation > polymeric acetyl-CoA carboxylase complex > BC-BCCP-BADC subcomplex > biotin carboxylase subunit (BC) (2):
- HPP92_015266
- HPP92_015268

Lipid metabolism > fatty acid biosynthesis > acetyl-CoA carboxylation > polymeric acetyl-CoA carboxylase complex > BC-BCCP-BADC subcomplex > biotin carboxyl carrier subunit (BCCP) (1):
HPP92_023628

Lipid metabolism > fatty acid biosynthesis > acetyl-CoA carboxylation > polymeric acetyl-CoA carboxylase complex > BC-BCCP-BADC subcomplex > regulatory subunit (BADC) (1):
HPP92_025222

Identifier: 5.1.3.2.3
Parent bin: Lipid metabolism > fatty acid biosynthesis > acetyl-CoA carboxylation > polymeric acetyl-CoA carboxylase complex
Child terms with annotated genes: Lipid metabolism > fatty acid biosynthesis > acetyl-CoA carboxylation > polymeric acetyl-CoA carboxylase complex > BC-BCCP-BADC subcomplex > biotin carboxylase subunit (BC) (2); Lipid metabolism > fatty acid biosynthesis > acetyl-CoA carboxylation > polymeric acetyl-CoA carboxylase complex > BC-BCCP-BADC subcomplex > biotin carboxyl carrier subunit (BCCP) (1); Lipid metabolism > fatty acid biosynthesis > acetyl-CoA carboxylation > polymeric acetyl-CoA carboxylase complex > BC-BCCP-BADC subcomplex > regulatory subunit (BADC) (1)
